Pathway: Prostate cancer - Vicugna pacos (alpaca)
KEGG pathway vpc05215
Organism: Vicugna pacos (alpaca) (Eukaryotes > Animals > Mammals > Artiodactyla)
Projected from a reference pathway through KEGG orthologs, so not all of it need apply to this organism.
Class: Human Diseases > Cancer: specific types

[Interactions and regulation (reference wiring, genes placed by orthology)]
- GSTP1/102538267 [GSTP]/102541613 [GSTP] has lost its interaction with 2-Amino-1-methyl-6-phenylimidazo[4,5-b]pyridine.
- CDKN1B has lost its interaction with the complex of CDK2 + CCNE1/CCNE2.
- The complex of CDK2 + CCNE1/CCNE2 phosphorylates RB1.
- PTEN has lost its interaction with Phosphatidylinositol-3,4,5-trisphosphate.
- NKX3-1 has lost its interaction with AKT1/AKT3/AKT2.
- AKT1/AKT3/AKT2 activates MDM2, CHUK/IKBKB/IKBKG and MTOR by phosphorylation.
- AKT1/AKT3/AKT2 inhibits CASP9, BAD, FOXO1, CDKN1A, CDKN1B and GSK3B by phosphorylation.
- CHUK/IKBKB/IKBKG phosphorylates NFKBIA.
- MDM2 inhibits TP53.
- GSK3B inhibits ATF4 group (ATF4, CREB1, CREB5, CREB3L3, CREB3L4, CREB3L1, CREB3, CREB3L2) and CTNNB1 by phosphorylation.
- ATF4 group inhibits EP300/CREBBP.
- EP300/CREBBP has lost its interaction with TP53.
- CTNNB1 inhibits EP300/CREBBP.
- CTNNB1 activates TCF7 group (TCF7, TCF7L1, TCF7L2, LEF1).
- TCF7 group induces expression of CCND1.
- E2F1/E2F2/E2F3 dissociates from RB1.
- EGF group (EGF, PDGFA, PDGFB, INS, PDGFD, PDGFC, IGF1, TGFA) activates EGFR group (EGFR, FGFR1, PDGFRA, ERBB2, INSRR, IGF1R, PDGFRB, FGFR2).
- EGFR group activates PIK3CD group (PIK3CD, PIK3CB, PIK3CA, PIK3R1, PIK3R3, PIK3R2) and GRB2.
- PIK3CD group activates PDPK1 and AKT1/AKT3/AKT2 via Phosphatidylinositol-3,4,5-trisphosphate.
- PDPK1 activates AKT1/AKT3/AKT2 by phosphorylation.
- GRB2 activates SOS2/SOS1.
- SOS2/SOS1 activates HRAS/KRAS/NRAS.
- HRAS/KRAS/NRAS activates BRAF/RAF1/ARAF.
- BRAF/RAF1/ARAF activates MAP2K1/MAP2K2 by phosphorylation.
- MAP2K1/MAP2K2 activates MAPK1/MAPK3 by phosphorylation.
- MAPK1/MAPK3 acts indirectly on AR.
- NFKB1/RELA dissociates from NFKBIA.
- NFKB1/RELA induces expression of BCL2.
- Dihydrotestosterone activates the complex of AR + HSP90AA1/HSP90AB1/HSP90B1.
- The complex of AR + HSP90AA1/HSP90AB1/HSP90B1 activates AR.
- Testosterone activates the complex of AR + HSP90AA1/HSP90AB1/HSP90B1.
- Progesterone/Flutamide/Estradiol-17beta activates the complex of AR + HSP90AA1/HSP90AB1/HSP90B1.

[Genes]
- PIK3CD (102524821): phosphatidylinositol 4,5-bisphosphate 3-kinase catalytic subunit delta isoform [K00922; EC 2.7.1.153]
- PIK3CB (102540289): phosphatidylinositol 4,5-bisphosphate 3-kinase catalytic subunit beta isoform [K00922; EC 2.7.1.153]
- PIK3CA (102543068): phosphatidylinositol 4,5-bisphosphate 3-kinase catalytic subunit alpha isoform [K00922; EC 2.7.1.153]
- PTEN (102530539): phosphatidylinositol 3,4,5-trisphosphate 3-phosphatase and dual-specificity protein phosphatase PTEN [K01110; EC 3.1.3.16, 3.1.3.48, 3.1.3.67]
- PLAT (102529271): tissue-type plasminogen activator [K01343; EC 3.4.21.68]
- PLAU (102539887): urokinase-type plasminogen activator [K01348; EC 3.4.21.73]
- MMP3 (102528182): stromelysin-1 [K01394; EC 3.4.24.17]
- MMP9 (102528343): matrix metalloproteinase-9 [K01403; EC 3.4.24.35]
- CTNNB1 (102544568): catenin beta-1 [K02105]
- BAD (102538813): bcl2-associated agonist of cell death isoform X2 [K02158]
- BCL2 (102538080): apoptosis regulator Bcl-2 [K02161]
- CDK2 (102539563): cyclin-dependent kinase 2 isoform X1 [K02206; EC 2.7.11.22]
- NFKB1 (102532161): nuclear factor NF-kappa-B p105 subunit isoform X1 [K02580]
- TCF7 (102537589): LOW QUALITY PROTEIN: transcription factor 7 [K02620]
- PIK3R1 (102532395): phosphatidylinositol 3-kinase regulatory subunit alpha isoform X1 [K02649]
- PIK3R3 (102536225): phosphoinositide-3-kinase regulatory subunit alpha/beta/delta [K02649]
- PIK3R2 (102536302): phosphatidylinositol 3-kinase regulatory subunit beta [K02649]
- HRAS (102525363): GTPase HRas isoform X1 [K02833]
- GSK3B (102539918): glycogen synthase kinase-3 beta isoform X1 [K03083; EC 2.7.11.26]
- SOS2 (102541429): son of sevenless homolog 2 [K03099]
- SOS1 (102543818): son of sevenless homolog 1 isoform X1 [K03099]
- HSP90AA1 (102528380): heat shock protein HSP 90-alpha isoform X1 [K04079]
- HSP90AB1 (102534574): heat shock protein HSP 90-beta [K04079]
- EGF (102537002): pro-epidermal growth factor isoform X1 [K04357]
- PDGFA (102532201): platelet-derived growth factor subunit A isoform X1 [K04359]
- EGFR (102538051): LOW QUALITY PROTEIN: epidermal growth factor receptor [K04361; EC 2.7.10.1]
- FGFR1 (102531272): fibroblast growth factor receptor 1 isoform X3 [K04362; EC 2.7.10.1]
- PDGFRA (102528303): platelet-derived growth factor receptor alpha [K04363; EC 2.7.10.1]
- GRB2 (102532895): growth factor receptor-bound protein 2 [K04364]
- BRAF (102528789): serine/threonine-protein kinase B-raf isoform X1 [K04365; EC 2.7.11.1]
- RAF1 (102543308): RAF proto-oncogene serine/threonine-protein kinase isoform X1 [K04366; EC 2.7.11.1]
- MAP2K1 (102530118): dual specificity mitogen-activated protein kinase kinase 1 [K04368; EC 2.7.12.2]
- MAP2K2 (102534668): dual specificity mitogen-activated protein kinase kinase 2 [K04369; EC 2.7.12.2]
- MAPK1 (102528720): mitogen-activated protein kinase 1 [K04371; EC 2.7.11.24]
- MAPK3 (102536713): mitogen-activated protein kinase 3 [K04371; EC 2.7.11.24]
- ATF4 (102531881): cyclic AMP-dependent transcription factor ATF-4 [K04374]
- IL1R2 (102540563): interleukin-1 receptor type 2 isoform X1 [K04387]
- CASP9 (116282869): caspase-9-like [K04399; EC 3.4.22.62]
- TP53 (102530959): cellular tumor antigen p53 [K04451]
- AKT1 (102526860): RAC-alpha serine/threonine-protein kinase isoform X1 [K04456; EC 2.7.11.1]
- AKT3 (102542031): RAC-gamma serine/threonine-protein kinase isoform X1 [K04456; EC 2.7.11.1]
- AKT2 (102546009): RAC-beta serine/threonine-protein kinase isoform X1 [K04456; EC 2.7.11.1]
- CHUK (102534431): LOW QUALITY PROTEIN: inhibitor of nuclear factor kappa-B kinase subunit alpha [K04467; EC 2.7.11.10]
- TCF7L1 (102525926): transcription factor 7-like 1 [K04490]
- TCF7L2 (102525508): transcription factor 7-like 2 isoform X3 [K04491]
- LEF1 (102541243): lymphoid enhancer-binding factor 1 isoform X4 [K04492]
- EP300 (102531948): histone acetyltransferase p300 [K04498; EC 2.3.1.48]
- CREBBP (102535153): LOW QUALITY PROTEIN: CREB-binding protein [K04498; EC 2.3.1.48]
- CCND1 (102529872): G1/S-specific cyclin-D1 [K04503]
- INS (116285510): insulin [K04526]
- GRM1 (102535537): metabotropic glutamate receptor 1 [K04603]
- GRM5 (102543854): metabotropic glutamate receptor 5 [K04604]
- NFKBIA (102524630): NF-kappa-B inhibitor alpha [K04734]
- RELA (102540197): transcription factor p65 isoform X1 [K04735]
- ERBB2 (102539783): LOW QUALITY PROTEIN: receptor tyrosine-protein kinase erbB-2 [K05083; EC 2.7.10.1]
- INSRR (102529610): insulin receptor-related protein isoform X2 [K05086; EC 2.7.10.1]
- IGF1R (102535933): insulin-like growth factor 1 receptor [K05087; EC 2.7.10.1]
- PDGFRB (102545129): platelet-derived growth factor receptor beta [K05089; EC 2.7.10.1]
- FGFR2 (102535372): fibroblast growth factor receptor 2 [K05093; EC 2.7.10.1]
- PDGFD (102539007): platelet-derived growth factor D isoform X1 [K05450]
- PDGFC (102541506): platelet-derived growth factor C isoform X1 [K05450]
- IGF1 (102527219): insulin-like growth factor I isoform X1 [K05459]
- CREB1 (102531048): cyclic AMP-responsive element-binding protein 1 isoform X1 [K05870]
- PDPK1 (102528174): 3-phosphoinositide-dependent protein kinase 1 isoform X1 [K06276; EC 2.7.11.1]
- RB1 (102545797): LOW QUALITY PROTEIN: retinoblastoma-associated protein [K06618]
- E2F3 (102539538): transcription factor E2F3 isoform X1 [K06620]
- CDKN1B (102534959): cyclin-dependent kinase inhibitor 1B [K06624]
- CDKN1A (102538980): cyclin-dependent kinase inhibitor 1 isoform X2 [K06625]
- CCNE1 (102527596): G1/S-specific cyclin-E1 [K06626]
- CCNE2 (102537154): G1/S-specific cyclin-E2 [K06626]
- MDM2 (102536736): E3 ubiquitin-protein ligase Mdm2 isoform X1 [K06643; EC 2.3.2.27]
- FOXO1 (102532040): LOW QUALITY PROTEIN: forkhead box protein O1 [K07201]
- MTOR (102529880): LOW QUALITY PROTEIN: serine/threonine-protein kinase mTOR [K07203; EC 2.7.11.1]
- IKBKB (102528824): inhibitor of nuclear factor kappa-B kinase subunit beta isoform X1 [K07209; EC 2.7.11.10]
- IKBKG (102541871): NF-kappa-B essential modulator isoform X1 [K07210]
- KRAS (102529990): GTPase KRas isoform X2 [K07827]
- NRAS (102534785): GTPase NRas [K07828]
- AR (102540675): androgen receptor [K08557]
- TGFA (102525265): protransforming growth factor alpha [K08774]
- ARAF (102529339): serine/threonine-protein kinase A-Raf isoform X1 [K08845; EC 2.7.11.1]
- CREB5 (102540303): cyclic AMP-responsive element-binding protein 5 isoform X5 [K09047]
- CREB3L3 (102534415): cyclic AMP-responsive element-binding protein 3-like protein 3 isoform X1 [K09048]
- CREB3L4 (102534951): cyclic AMP-responsive element-binding protein 3-like protein 4 isoform X1 [K09048]
- CREB3L1 (102538690): cyclic AMP-responsive element-binding protein 3-like protein 1 [K09048]
- CREB3 (102541872): cyclic AMP-responsive element-binding protein 3 [K09048]
- CREB3L2 (102544965): cyclic AMP-responsive element-binding protein 3-like protein 2 [K09048]
- ZEB1 (102534560): zinc finger homeobox protein 1 [K09299]
- NKX3-1 (102539411): homeobox protein Nkx-3.1 [K09348]
- E2F2 (102525226): transcription factor E2F2 [K09389]
- ERG (102536823): transcriptional regulator ERG [K09435]
- HSP90B1 (102525938): endoplasmin [K09487]
- TMPRSS2 (102536092): transmembrane protease serine 2 isoform X1 [K09633; EC 3.4.21.122]
- SRD5A2 (102535532): 3-oxo-5-alpha-steroid 4-dehydrogenase 2 [K12344; EC 1.3.1.22]
- FOLR2 (102535143): folate receptor beta isoform X4 [K13649]
- FOLH1B (102545019): putative N-acetylated-alpha-linked acidic dipeptidase [K14592; EC 3.4.17.21]
- SLC19A1 (102527475): solute carrier family 19 (folate transporter), member 1 [K14609]
- SLC46A1 (102531804): MFS transporter, PCFT/HCP family, solute carrier family 46 (folate transporter), member 1 [K14613]
- ETV5 (102532502): ets translocation variant 5 [K15593]
- SPINT1 (102545879): Kunitz-type protease inhibitor 1 [K15619]
- PDGFB (102530206): platelet-derived growth factor subunit B [K17386]
- E2F1 (102527293): transcription factor E2F1 [K17454]
- GSTP1 (102537998): glutathione S-transferase P [K23790; EC 2.5.1.18]
- 102538267: glutathione S-transferase P [K23790; EC 2.5.1.18]
- 102541613: glutathione S-transferase P-like [K23790; EC 2.5.1.18]
